Organism: Acinetobacter baylyi ADP1. Proteins placed by automatic annotation (unreviewed entries).

Sub-pathway: KDO(2)-lipid A from CMP-3-deoxy-D-manno-octulosonate and lipid IV(A)
Step 3 of 4: Kdo2-lipid IVA acyltransferase (EC 2.3.1.241). Genes: htrB (ACIAD0484, Q6FEU5)
  an alpha-Kdo-(2->4)-alpha-Kdo-(2->6)-lipid IVA + a fatty acyl-[ACP] = an alpha-Kdo-(2->4)-alpha-Kdo-(2->6)-(acyl)-lipid IVA + holo-[ACP] [RHEA:69396]

Pathway: KDO(2)-lipid A biosynthesis (glycolipid biosynthesis) in Acinetobacter baylyi ADP1.
